A KEGG organism pathway
Organism: Streptomyces solicathayae (Prokaryotes > Bacteria > Actinomycetota > Streptomyces)
Projected from a reference pathway through KEGG orthologs, so not all of it need apply to this organism.
Only part of this genome's gene assignments is listed here.

Genes:
  hutH (R2D22_14090): histidine ammonia-lyase [K01745; EC 4.3.1.3]
  hutH (R2D22_32525): histidine ammonia-lyase [K01745; EC 4.3.1.3]

This pathway is Cornified envelope formation - Streptomyces solicathayae.
KEGG pathway ssli04382
Class: Organismal Systems > Development and regeneration
